Pathway: beta-Alanine metabolism - Cryptococcus neoformans var. grubii H99
KEGG pathway cng00410
Organism: Cryptococcus neoformans var. grubii H99 (Eukaryotes > Fungi > Basidiomycetes > Tremellomycetes)
Genes are placed on KEGG's reference pathway by orthology. The organism may not use every step.
Only part of this genome's gene assignments is listed here.
Class: Metabolism > Metabolism of other amino acids

Reactions
* Propanoyl-CoA <=> Propenoyl-CoA. Propanoyl-CoA + Oxygen <=> Propenoyl-CoA + Hydrogen peroxide (R12356, EC 1.3.3.6). Catalysed by acyl-CoA oxidase: CNAG_07747.
* Propenoyl-CoA <=> 3-Hydroxypropionyl-CoA. 3-Hydroxypropionyl-CoA <=> Propenoyl-CoA + H2O (R03045, EC 4.2.1.17, 4.2.1.-). Catalysed by enoyl-CoA hydratase: CNAG_04531; multifunctional beta-oxidation protein: CNAG_05721.
* beta-Alanine <=> 3-Oxopropanoate. beta-Alanine + 2-Oxoglutarate <=> 3-Oxopropanoate + L-Glutamate (R00908, EC 2.6.1.19). Catalysed by 4-aminobutyrate aminotransferase / (S)-3-amino-2-methylpropionate transaminase: CNAG_02366.
* L-Aspartate => beta-Alanine. L-Aspartate <=> beta-Alanine + CO2 (R00489, EC 4.1.1.15). Catalysed by glutamate decarboxylase: CNAG_05260.
* 3-Aminopropanal => beta-Alanine. 3-Aminopropanal + NAD+ + H2O <=> beta-Alanine + NADH + H+ (R00904, EC 1.2.1.3). Catalysed by aldehyde dehydrogenase (NAD+): CNAG_01078, CNAG_05113, CNAG_06010, CNAG_06018, CNAG_06628; aldehyde dehydrogenase family 7 member A1: CNAG_00735.
* 4-Aminobutyraldehyde => 4-Aminobutanoate. 4-Aminobutyraldehyde + NAD+ + H2O <=> 4-Aminobutanoate + NADH + H+ (R02549, EC 1.2.1.3). Catalysed by aldehyde dehydrogenase (NAD+): CNAG_01078, CNAG_05113, CNAG_06010, CNAG_06018, CNAG_06628; aldehyde dehydrogenase family 7 member A1: CNAG_00735.
* 1,3-Diaminopropane => 3-Aminopropanal. 1,3-Diaminopropane + Oxygen + H2O <=> 3-Aminopropanal + Ammonia + Hydrogen peroxide (R03139, EC 1.4.3.21). Catalysed by primary-amine oxidase: CNAG_05114.
